CDP-diacylglycerol biosynthesis in Cairina moschata

Class: Phospholipid metabolism. Proteins placed by automatic annotation (unreviewed entries).

Sub-pathway: CDP-diacylglycerol from sn-glycerol 3-phosphate
Step 1 of 3: glycerol-3-phosphate 1-O-acyltransferase (EC 2.3.1.15). Genes: ENSCMMG00000002648.1 (A0A8C3BF01)
  sn-glycerol 3-phosphate + an acyl-CoA = a 1-acyl-sn-glycero-3-phosphate + CoA [RHEA:15325]
  sn-glycerol 3-phosphate + hexadecanoyl-CoA = 1-hexadecanoyl-sn-glycero-3-phosphate + CoA [RHEA:35723]
  sn-glycerol 3-phosphate + (9Z)-octadecenoyl-CoA = 1-(9Z-octadecenoyl)-sn-glycero-3-phosphate + CoA [RHEA:37199]
  (9Z,12Z)-octadecadienoyl-CoA + sn-glycerol 3-phosphate = 1-(9Z,12Z)-octadecadienoyl-sn-glycero-3-phosphate + CoA [RHEA:37203]
  dodecanoyl-CoA + sn-glycerol 3-phosphate = 1-dodecanoyl-sn-glycerol 3-phosphate + CoA [RHEA:35727]
  sn-glycerol 3-phosphate + octadecanoyl-CoA = 1-octadecanoyl-sn-glycero-3-phosphate + CoA [RHEA:37195]
  1-acyl-sn-glycero-3-phospho-(1'-sn-glycerol) + an acyl-CoA = a 1,2-diacyl-sn-glycero-3-phospho-(1'-sn-glycerol) + CoA [RHEA:33203]
Step 3 of 3: phosphatidate cytidylyltransferase (EC 2.7.7.41). Genes: ENSCMMG00000001243.1 (A0A8C3GDT4)
  a 1,2-diacyl-sn-glycero-3-phosphate + CTP + H(+) = a CDP-1,2-diacyl-sn-glycerol + diphosphate [RHEA:16229]
Step 3 of 3: phosphatidate cytidylyltransferase (EC 2.7.7.41). Genes: ENSCMMG00000017221.1 (A0A8C3D2B7)
  a 1,2-diacyl-sn-glycero-3-phosphate + CTP + H(+) = a CDP-1,2-diacyl-sn-glycerol + diphosphate [RHEA:16229]
  1-hexadecanoyl-2-(5Z,8Z,11Z,14Z-eicosatetraenoyl)-sn-glycero-3-phosphate + CTP + H(+) = 1-hexadecanoyl-2-(5Z,8Z,11Z,14Z-eicosatetraenoyl)-sn-glycero-3-cytidine-5'-diphosphate + diphosphate [RHEA:45652]
  1-octadecanoyl-2-(4Z,7Z,10Z,13Z,16Z,19Z-docosahexaenoyl)-sn-glycero-3-phosphate + CTP + H(+) = 1-octadecanoyl-2-(4Z,7Z,10Z,13Z,16Z,19Z-docosahexaenoyl)-sn-glycero-3-cytidine-5'-diphosphate + diphosphate [RHEA:45668]
  1-octadecanoyl-2-(9Z-octadecenoyl)-sn-glycero-3-phosphate + CTP + H(+) = 1-octadecanoyl-2-(9Z-octadecenoyl)-sn-glycero-3-cytidine-5'-diphosphate + diphosphate [RHEA:45664]
  1,2-di-(9Z-octadecenoyl)-sn-glycero-3-phosphate + CTP + H(+) = 1,2-di-(9Z-octadecenoyl)-sn-glycero-3-cytidine-5'-diphosphate + diphosphate [RHEA:45676]
  1-octadecanoyl-2-(9Z,12Z-octadecadienoyl)-sn-glycero-3-phosphate + CTP + H(+) = 1-octadecanoyl-2-(9Z,12Z-octadecadienoyl)-sn-glycero-3-cytidine-5'-diphosphate + diphosphate [RHEA:45660]
  1-octadecanoyl-2-(5Z,8Z,11Z,14Z-eicosatetraenoyl)-sn-glycero-3-phosphate + CTP + H(+) = 1-octadecanoyl-2-(5Z,8Z,11Z,14Z-eicosatetraenoyl)-sn-glycero-3-cytidine-5'-diphosphate + diphosphate [RHEA:45648]
  1,2-di-(5Z,8Z,11Z,14Z)-eicosatetraenoyl-sn-glycero-3-phosphate + CTP + H(+) = 1,2-di-(5Z,8Z,11Z,14Z-eicosatetraenoyl)-sn-glycero-3-cytidine-5'-diphosphate + diphosphate [RHEA:45656]
  1,2-di-(9Z,12Z-octadecadienoyl)-sn-glycero-3-phosphate + CTP + H(+) = 1,2-di-(9Z,12Z-octadecadienoyl)-sn-glycero-3-cytidine-5'-diphosphate + diphosphate [RHEA:45672]
Step 3 of 3: phosphatidate cytidylyltransferase (EC 2.7.7.41). Genes: ENSCMMG00000003764.1 (A0A8C3BKK4)
  a 1,2-diacyl-sn-glycero-3-phosphate + CTP + H(+) = a CDP-1,2-diacyl-sn-glycerol + diphosphate [RHEA:16229]
  1-hexadecanoyl-2-(5Z,8Z,11Z,14Z-eicosatetraenoyl)-sn-glycero-3-phosphate + CTP + H(+) = 1-hexadecanoyl-2-(5Z,8Z,11Z,14Z-eicosatetraenoyl)-sn-glycero-3-cytidine-5'-diphosphate + diphosphate [RHEA:45652]
  1,2-di-(9Z-octadecenoyl)-sn-glycero-3-phosphate + CTP + H(+) = 1,2-di-(9Z-octadecenoyl)-sn-glycero-3-cytidine-5'-diphosphate + diphosphate [RHEA:45676]
  1-octadecanoyl-2-(4Z,7Z,10Z,13Z,16Z,19Z-docosahexaenoyl)-sn-glycero-3-phosphate + CTP + H(+) = 1-octadecanoyl-2-(4Z,7Z,10Z,13Z,16Z,19Z-docosahexaenoyl)-sn-glycero-3-cytidine-5'-diphosphate + diphosphate [RHEA:45668]
  1,2-di-(9Z,12Z-octadecadienoyl)-sn-glycero-3-phosphate + CTP + H(+) = 1,2-di-(9Z,12Z-octadecadienoyl)-sn-glycero-3-cytidine-5'-diphosphate + diphosphate [RHEA:45672]
  1-octadecanoyl-2-(5Z,8Z,11Z,14Z-eicosatetraenoyl)-sn-glycero-3-phosphate + CTP + H(+) = 1-octadecanoyl-2-(5Z,8Z,11Z,14Z-eicosatetraenoyl)-sn-glycero-3-cytidine-5'-diphosphate + diphosphate [RHEA:45648]
  1,2-di-(5Z,8Z,11Z,14Z)-eicosatetraenoyl-sn-glycero-3-phosphate + CTP + H(+) = 1,2-di-(5Z,8Z,11Z,14Z-eicosatetraenoyl)-sn-glycero-3-cytidine-5'-diphosphate + diphosphate [RHEA:45656]
  1-octadecanoyl-2-(9Z,12Z-octadecadienoyl)-sn-glycero-3-phosphate + CTP + H(+) = 1-octadecanoyl-2-(9Z,12Z-octadecadienoyl)-sn-glycero-3-cytidine-5'-diphosphate + diphosphate [RHEA:45660]
  1-octadecanoyl-2-(9Z-octadecenoyl)-sn-glycero-3-phosphate + CTP + H(+) = 1-octadecanoyl-2-(9Z-octadecenoyl)-sn-glycero-3-cytidine-5'-diphosphate + diphosphate [RHEA:45664]
Step 3 of 3: phosphatidate cytidylyltransferase (EC 2.7.7.41). Genes: ENSCMMG00000003764.1 (A0A8C3GFH1)
  a 1,2-diacyl-sn-glycero-3-phosphate + CTP + H(+) = a CDP-1,2-diacyl-sn-glycerol + diphosphate [RHEA:16229]
  1,2-di-(5Z,8Z,11Z,14Z)-eicosatetraenoyl-sn-glycero-3-phosphate + CTP + H(+) = 1,2-di-(5Z,8Z,11Z,14Z-eicosatetraenoyl)-sn-glycero-3-cytidine-5'-diphosphate + diphosphate [RHEA:45656]
  1-octadecanoyl-2-(5Z,8Z,11Z,14Z-eicosatetraenoyl)-sn-glycero-3-phosphate + CTP + H(+) = 1-octadecanoyl-2-(5Z,8Z,11Z,14Z-eicosatetraenoyl)-sn-glycero-3-cytidine-5'-diphosphate + diphosphate [RHEA:45648]
  1-octadecanoyl-2-(9Z-octadecenoyl)-sn-glycero-3-phosphate + CTP + H(+) = 1-octadecanoyl-2-(9Z-octadecenoyl)-sn-glycero-3-cytidine-5'-diphosphate + diphosphate [RHEA:45664]
  1-hexadecanoyl-2-(5Z,8Z,11Z,14Z-eicosatetraenoyl)-sn-glycero-3-phosphate + CTP + H(+) = 1-hexadecanoyl-2-(5Z,8Z,11Z,14Z-eicosatetraenoyl)-sn-glycero-3-cytidine-5'-diphosphate + diphosphate [RHEA:45652]
  1,2-di-(9Z,12Z-octadecadienoyl)-sn-glycero-3-phosphate + CTP + H(+) = 1,2-di-(9Z,12Z-octadecadienoyl)-sn-glycero-3-cytidine-5'-diphosphate + diphosphate [RHEA:45672]
  1,2-di-(9Z-octadecenoyl)-sn-glycero-3-phosphate + CTP + H(+) = 1,2-di-(9Z-octadecenoyl)-sn-glycero-3-cytidine-5'-diphosphate + diphosphate [RHEA:45676]
  1-octadecanoyl-2-(9Z,12Z-octadecadienoyl)-sn-glycero-3-phosphate + CTP + H(+) = 1-octadecanoyl-2-(9Z,12Z-octadecadienoyl)-sn-glycero-3-cytidine-5'-diphosphate + diphosphate [RHEA:45660]
  1-octadecanoyl-2-(4Z,7Z,10Z,13Z,16Z,19Z-docosahexaenoyl)-sn-glycero-3-phosphate + CTP + H(+) = 1-octadecanoyl-2-(4Z,7Z,10Z,13Z,16Z,19Z-docosahexaenoyl)-sn-glycero-3-cytidine-5'-diphosphate + diphosphate [RHEA:45668]
Step 3 of 3: phosphatidate cytidylyltransferase (EC 2.7.7.41). Genes: ENSCMMG00000017221.1 (A0A8C3GR30)
  a 1,2-diacyl-sn-glycero-3-phosphate + CTP + H(+) = a CDP-1,2-diacyl-sn-glycerol + diphosphate [RHEA:16229]
  1-octadecanoyl-2-(9Z-octadecenoyl)-sn-glycero-3-phosphate + CTP + H(+) = 1-octadecanoyl-2-(9Z-octadecenoyl)-sn-glycero-3-cytidine-5'-diphosphate + diphosphate [RHEA:45664]
  1,2-di-(9Z,12Z-octadecadienoyl)-sn-glycero-3-phosphate + CTP + H(+) = 1,2-di-(9Z,12Z-octadecadienoyl)-sn-glycero-3-cytidine-5'-diphosphate + diphosphate [RHEA:45672]
  1,2-di-(5Z,8Z,11Z,14Z)-eicosatetraenoyl-sn-glycero-3-phosphate + CTP + H(+) = 1,2-di-(5Z,8Z,11Z,14Z-eicosatetraenoyl)-sn-glycero-3-cytidine-5'-diphosphate + diphosphate [RHEA:45656]
  1-octadecanoyl-2-(9Z,12Z-octadecadienoyl)-sn-glycero-3-phosphate + CTP + H(+) = 1-octadecanoyl-2-(9Z,12Z-octadecadienoyl)-sn-glycero-3-cytidine-5'-diphosphate + diphosphate [RHEA:45660]
  1-octadecanoyl-2-(5Z,8Z,11Z,14Z-eicosatetraenoyl)-sn-glycero-3-phosphate + CTP + H(+) = 1-octadecanoyl-2-(5Z,8Z,11Z,14Z-eicosatetraenoyl)-sn-glycero-3-cytidine-5'-diphosphate + diphosphate [RHEA:45648]
  1-hexadecanoyl-2-(5Z,8Z,11Z,14Z-eicosatetraenoyl)-sn-glycero-3-phosphate + CTP + H(+) = 1-hexadecanoyl-2-(5Z,8Z,11Z,14Z-eicosatetraenoyl)-sn-glycero-3-cytidine-5'-diphosphate + diphosphate [RHEA:45652]
  1-octadecanoyl-2-(4Z,7Z,10Z,13Z,16Z,19Z-docosahexaenoyl)-sn-glycero-3-phosphate + CTP + H(+) = 1-octadecanoyl-2-(4Z,7Z,10Z,13Z,16Z,19Z-docosahexaenoyl)-sn-glycero-3-cytidine-5'-diphosphate + diphosphate [RHEA:45668]
  1,2-di-(9Z-octadecenoyl)-sn-glycero-3-phosphate + CTP + H(+) = 1,2-di-(9Z-octadecenoyl)-sn-glycero-3-cytidine-5'-diphosphate + diphosphate [RHEA:45676]
Step 3 of 3: phosphatidate cytidylyltransferase (EC 2.7.7.41). Genes: ENSCMMG00000017221.1 (A0A8C3D038)
  a 1,2-diacyl-sn-glycero-3-phosphate + CTP + H(+) = a CDP-1,2-diacyl-sn-glycerol + diphosphate [RHEA:16229]
  1-octadecanoyl-2-(4Z,7Z,10Z,13Z,16Z,19Z-docosahexaenoyl)-sn-glycero-3-phosphate + CTP + H(+) = 1-octadecanoyl-2-(4Z,7Z,10Z,13Z,16Z,19Z-docosahexaenoyl)-sn-glycero-3-cytidine-5'-diphosphate + diphosphate [RHEA:45668]
  1,2-di-(5Z,8Z,11Z,14Z)-eicosatetraenoyl-sn-glycero-3-phosphate + CTP + H(+) = 1,2-di-(5Z,8Z,11Z,14Z-eicosatetraenoyl)-sn-glycero-3-cytidine-5'-diphosphate + diphosphate [RHEA:45656]
  1,2-di-(9Z-octadecenoyl)-sn-glycero-3-phosphate + CTP + H(+) = 1,2-di-(9Z-octadecenoyl)-sn-glycero-3-cytidine-5'-diphosphate + diphosphate [RHEA:45676]
  1,2-di-(9Z,12Z-octadecadienoyl)-sn-glycero-3-phosphate + CTP + H(+) = 1,2-di-(9Z,12Z-octadecadienoyl)-sn-glycero-3-cytidine-5'-diphosphate + diphosphate [RHEA:45672]
  1-hexadecanoyl-2-(5Z,8Z,11Z,14Z-eicosatetraenoyl)-sn-glycero-3-phosphate + CTP + H(+) = 1-hexadecanoyl-2-(5Z,8Z,11Z,14Z-eicosatetraenoyl)-sn-glycero-3-cytidine-5'-diphosphate + diphosphate [RHEA:45652]
  1-octadecanoyl-2-(9Z,12Z-octadecadienoyl)-sn-glycero-3-phosphate + CTP + H(+) = 1-octadecanoyl-2-(9Z,12Z-octadecadienoyl)-sn-glycero-3-cytidine-5'-diphosphate + diphosphate [RHEA:45660]
  1-octadecanoyl-2-(5Z,8Z,11Z,14Z-eicosatetraenoyl)-sn-glycero-3-phosphate + CTP + H(+) = 1-octadecanoyl-2-(5Z,8Z,11Z,14Z-eicosatetraenoyl)-sn-glycero-3-cytidine-5'-diphosphate + diphosphate [RHEA:45648]
  1-octadecanoyl-2-(9Z-octadecenoyl)-sn-glycero-3-phosphate + CTP + H(+) = 1-octadecanoyl-2-(9Z-octadecenoyl)-sn-glycero-3-cytidine-5'-diphosphate + diphosphate [RHEA:45664]
Step 3 of 3: phosphatidate cytidylyltransferase (EC 2.7.7.41). Genes: ENSCMMG00000017221.1 (A0A8C3D5G5)
  a 1,2-diacyl-sn-glycero-3-phosphate + CTP + H(+) = a CDP-1,2-diacyl-sn-glycerol + diphosphate [RHEA:16229]
  1,2-di-(9Z,12Z-octadecadienoyl)-sn-glycero-3-phosphate + CTP + H(+) = 1,2-di-(9Z,12Z-octadecadienoyl)-sn-glycero-3-cytidine-5'-diphosphate + diphosphate [RHEA:45672]
  1,2-di-(5Z,8Z,11Z,14Z)-eicosatetraenoyl-sn-glycero-3-phosphate + CTP + H(+) = 1,2-di-(5Z,8Z,11Z,14Z-eicosatetraenoyl)-sn-glycero-3-cytidine-5'-diphosphate + diphosphate [RHEA:45656]
  1-octadecanoyl-2-(9Z,12Z-octadecadienoyl)-sn-glycero-3-phosphate + CTP + H(+) = 1-octadecanoyl-2-(9Z,12Z-octadecadienoyl)-sn-glycero-3-cytidine-5'-diphosphate + diphosphate [RHEA:45660]
  1-octadecanoyl-2-(9Z-octadecenoyl)-sn-glycero-3-phosphate + CTP + H(+) = 1-octadecanoyl-2-(9Z-octadecenoyl)-sn-glycero-3-cytidine-5'-diphosphate + diphosphate [RHEA:45664]
  1-octadecanoyl-2-(5Z,8Z,11Z,14Z-eicosatetraenoyl)-sn-glycero-3-phosphate + CTP + H(+) = 1-octadecanoyl-2-(5Z,8Z,11Z,14Z-eicosatetraenoyl)-sn-glycero-3-cytidine-5'-diphosphate + diphosphate [RHEA:45648]
  1,2-di-(9Z-octadecenoyl)-sn-glycero-3-phosphate + CTP + H(+) = 1,2-di-(9Z-octadecenoyl)-sn-glycero-3-cytidine-5'-diphosphate + diphosphate [RHEA:45676]
  1-octadecanoyl-2-(4Z,7Z,10Z,13Z,16Z,19Z-docosahexaenoyl)-sn-glycero-3-phosphate + CTP + H(+) = 1-octadecanoyl-2-(4Z,7Z,10Z,13Z,16Z,19Z-docosahexaenoyl)-sn-glycero-3-cytidine-5'-diphosphate + diphosphate [RHEA:45668]
  1-hexadecanoyl-2-(5Z,8Z,11Z,14Z-eicosatetraenoyl)-sn-glycero-3-phosphate + CTP + H(+) = 1-hexadecanoyl-2-(5Z,8Z,11Z,14Z-eicosatetraenoyl)-sn-glycero-3-cytidine-5'-diphosphate + diphosphate [RHEA:45652]

Not placed at a step:
Other members. Genes: ENSCMMG00000001243.1 (A0A8C3B591)
